UDP-N-acetyl-alpha-D-glucosamine biosynthesis in Halothermothrix orenii H 168

Class: Nucleotide-sugar biosynthesis. Proteins placed by automatic annotation (unreviewed entries).

Sub-pathway: UDP-N-acetyl-alpha-D-glucosamine from N-acetyl-alpha-D-glucosamine 1-phosphate
Step 1 of 1: UDP-N-acetylglucosamine diphosphorylase (EC 2.7.7.23); glucosamine-1-phosphate N-acetyltransferase (EC 2.3.1.157). Genes: glmU (Hore_21240, B8D017)
  N-acetyl-alpha-D-glucosamine 1-phosphate + UTP + H(+) = UDP-N-acetyl-alpha-D-glucosamine + diphosphate [RHEA:13509]
  alpha-D-glucosamine 1-phosphate + acetyl-CoA = N-acetyl-alpha-D-glucosamine 1-phosphate + CoA + H(+) [RHEA:13725]
